Organism: Brassica rapa
Source: PlantRegMap

Genes with the motif in their promoter (1294):
LOC103870176, LOC103862369, LOC103873937, LOC103844474, LOC103863713, LOC103857259, LOC103859446, LOC103860731, LOC103830320, LOC103858073, LOC103845871, LOC103869427, LOC103857269, LOC103871788, LOC103866348, LOC103869707, LOC103829256, LOC103852498, LOC103866995, LOC103856330, LOC103861253, LOC103870489, LOC103841663, LOC103866709, LOC103850726,
LOC103835398, LOC103836413, LOC103867717, LOC103853012, LOC103871747, LOC103847710, LOC103866154, LOC103834685, LOC103859952, LOC103846007, LOC103830546, LOC103849235, LOC103845246, LOC103872874, LOC103853541, LOC103846737, LOC103852697, LOC103827995, LOC103856399, LOC103871259, LOC103827725, LOC103869411, LOC103836380, LOC103857016, LOC103853232,
LOC103858076, LOC103833662, LOC103836284, LOC103851068, LOC103855402, LOC103861080, LOC103842986, LOC103856499, LOC103834791, LOC103844056, LOC103872850, LOC103843525, LOC103855463, LOC103843744, LOC103870115, LOC103861564, LOC103846509, LOC103841586, LOC103846109, LOC103838792, LOC103863144, LOC103853341, LOC103843636, LOC103837363, LOC103863453,
LOC103843467, LOC103870741, LOC103841876, LOC103864313, LOC103874910, LOC103837642, LOC103844091, LOC103845677, LOC103874534, LOC103842813, LOC103848245, LOC103837563, LOC103857302, LOC103844988, LOC103850519, LOC103870990, LOC103856918, LOC103854039, LOC103861446, LOC103827773, LOC103854970, LOC103853580, LOC103860485, LOC103833097, LOC103850865,
LOC103844386, LOC103853790, LOC103832385, LOC103872622, LOC103827597, LOC103871580, LOC103831002, LOC103850993, LOC103855120, LOC103865540, LOC103873403, LOC103867342, LOC103860232, LOC103861574, LOC103845630, LOC103859512, LOC103836694, LOC103872639, LOC103872247, LOC103870099, LOC103837386, LOC103854477, LOC103874744, LOC103845084, LOC103846673,
LOC103843947, LOC103833835, LOC103860752, LOC103856650, LOC103849809, LOC103875282, LOC103848900, LOC103847282, LOC103836074, LOC103854968, LOC103875151, LOC103846339, LOC103856709, LOC103856329, LOC103856390, LOC103870977, LOC103841975, LOC103832379, LOC103836436, LOC103838887, LOC103861506, LOC103865887, LOC103867228, LOC103850065, LOC103846614,
LOC103864186, LOC103839540, LOC103845226, LOC103874527, LOC103840483, LOC103860930, LOC103836042, LOC103828270, LOC103863779, LOC103860168, LOC103870946, LOC103863868, LOC103859796, LOC103853227, LOC103855607, LOC103851758, LOC103854779, LOC103871837, LOC103829245, LOC103873392, LOC103843937, LOC103831997, LOC103843992, LOC103847582, LOC103875042,
LOC103861149, LOC103836036, LOC103841613, LOC103861046, LOC103830788, LOC103850521, LOC103864705, LOC103853215, LOC103837686, LOC103846815, LOC103864898, LOC103857777, LOC103860516, LOC103866832, LOC103844152, LOC103834454, LOC103863931, LOC103872959, LOC103868387, LOC103862902, LOC103864967, LOC103859344, LOC103849234, LOC103867406, LOC103835660,
LOC103831648, LOC103855994, LOC103837184, LOC103864086, LOC103872316, LOC103829679, LOC103836506, LOC103829069, LOC103828682, LOC103868005, LOC103842061, LOC103838650, LOC103841585, LOC103874046, LOC103875214, LOC103859230, LOC103838266, LOC103854389, LOC103852248, LOC103861622, LOC103873459, LOC103858719, LOC103873314, TRNAC-GCA, LOC103839975,
LOC103875335, LOC103841359, LOC103866773, LOC103860762, LOC103871164, LOC103832103, LOC103855776, LOC103831970, LOC103842517, LOC103874738, LOC103862518, LOC103836661, LOC103845780, LOC103854682, LOC103832717, LOC103869426, LOC103842148, LOC103832552, LOC103872377, LOC103840314, LOC103828968, LOC103853367, LOC103831353, LOC103875425, LOC103875283,
LOC103840538, LOC103844854, LOC103870543, LOC103852735, LOC103827567, LOC103854195, LOC103874020, LOC103844566, LOC103854785, LOC103853813, LOC103851800, LOC103829420, LOC103870784, LOC103874359, LOC103847514, LOC103845257, LOC103858941, LOC103843960, LOC103871084, LOC103869822, LOC103859509, LOC103829682, LOC103859355, LOC103874106, LOC103864301,
LOC103851601, LOC103863395, LOC103866482, LOC103844049, LOC103867620, LOC103855693, LOC103860126, LOC103861026, TRNAA-UGC, LOC103874498, LOC103847465, LOC103870832, LOC103833559, LOC103865490, LOC103841664, LOC103850861, LOC103843585, LOC103861615, LOC103864107, LOC103848839, LOC103869673, LOC103837308, LOC103848202, LOC103867523, LOC103855621,
LOC103861541, LOC103871470, LOC103865975, LOC103862243, LOC103860560, LOC103872414, LOC103851110, LOC103844128, LOC103845059, LOC103866948, LOC103845931, LOC103830056, LOC103849300, LOC103858598, LOC103844110, LOC103850313, LOC103872727, LOC103850990, LOC103839019, LOC103827730, LOC103863270, LOC103862350, LOC103828119, LOC103855071, LOC103829396,
LOC103866697, LOC103859414, LOC103843449, LOC103848280, LOC103833982, LOC103851896, LOC103861814, LOC103868757, LOC103866625, LOC103861527, LOC103832574, LOC103863782, LOC103827569, LOC103856983, LOC103836581, LOC103865247, LOC103851301, LOC103849760, LOC103834388, LOC103836641, LOC103874925, LOC103873216, LOC103832522, LOC103857483, LOC103843486,
LOC103833715, LOC103865732, LOC103852843, LOC103833795, LOC103868792, LOC103844881, LOC103854584, LOC103868127, LOC103845809, LOC103839071, LOC103844616, LOC103872147, LOC103834804, LOC103837260, LOC103842816, LOC103851152, LOC103844141, LOC103846034, LOC103872775, LOC103860660, LOC103866294, LOC103857401, LOC103869706, LOC103828419, LOC103852401,
LOC103836508, LOC103857610, LOC103859622, LOC103853525, LOC103872710, LOC103849330, LOC103844945, LOC103859920, LOC103839792, LOC103838092, LOC103845599, LOC103844998, LOC103851754, LOC103866950, LOC103874848, LOC103836130, LOC103846603, LOC103858597, LOC103838557, LOC103830542, LOC103873783, LOC103862626, LOC103828506, LOC103873236, LOC103860782,
LOC103871298, LOC103846562, LOC103845303, LOC103861975, LOC103852124, LOC103864425, LOC103831647, LOC103868476, LOC103855691, LOC103829279, LOC103832772, LOC103874060, LOC103846836, LOC103862653, LOC103845060, LOC103856121, LOC103865329, LOC103875434, LOC103836838, LOC103839184, LOC103875156, LOC103853871, LOC103849865, LOC103846653, LOC103873241,
LOC103842711, LOC103839867, LOC103866259, LOC103841963, LOC103860603, TRNASTOP-UCA, LOC103866159, LOC103837596, LOC103871762, LOC103849567, LOC103828365, LOC103844322, LOC103874113, LOC103832492, LOC103838750, LOC103843120, LOC103835574, LOC103854431, LOC103861941, LOC103831168, LOC103830324, LOC103844170, LOC103846232, LOC103842641, LOC103836377,
LOC103872694, LOC103874822, LOC103870659, LOC103857583, LOC103864233, LOC103833015, LOC103854794, LOC103837727, LOC103862111, LOC103862733, LOC103849025, LOC103865639, LOC103870607, LOC103858703, LOC103848114, LOC103845878, LOC103833886, LOC103872751, LOC103870065, LOC103874638, LOC103842351, LOC103828551, LOC103866520, LOC103833605, LOC103864958,
LOC103870152, LOC103869533, LOC103867608, LOC103848234, LOC103840704, LOC103832189, LOC103866309, LOC103829982, LOC103844154, LOC103835374, LOC103867505, LOC103853652, LOC103872092, LOC103857171, LOC103868970, LOC103870113, LOC103832391, LOC103866907, LOC103867187, LOC103836728, LOC103862086, LOC103856447, LOC103852454, LOC103852049, LOC103842363,
LOC103870929, LOC103871531, LOC103837254, LOC103855632, LOC103862112, LOC103874705, LOC103868825, LOC103859211, LOC103859122, LOC103828802, LOC103833879, LOC103833141, LOC103871598, LOC103845385, LOC103861992, LOC103844330, LOC103841612, LOC103862055, LOC103862446, LOC103830110, LOC103845055, LOC103861335, LOC103839051, LOC103871540, LOC103829205,
LOC103839772, LOC103863557, LOC103862061, LOC103848729, LOC103828673, LOC103860664, LOC103845359, LOC103839000, LOC103855713, LOC103869770, LOC103833735, LOC103850605, LOC103844794, LOC103861868, TRNAA-AGC, LOC103865020, LOC103863222, LOC103828482, LOC103831328, LOC103835097, LOC103833785, LOC103836199, LOC103860855, LOC103864664, LOC103861526,
TRNAQ-CUG, LOC103856462, LOC103847643, LOC103848425, LOC103842939, LOC103857361, LOC103856086, LOC103837516, LOC103832632, LOC103862873, LOC103870557, LOC103857266, LOC103839672, LOC103838488, LOC103831731, LOC103860012, LOC103844493, LOC103861661, LOC103842210, LOC103870001, LOC103837362, LOC103834215, LOC103829852, LOC103836367, LOC103847986,
LOC103862727, LOC103841851, LOC103856655, LOC103863444, LOC103872702, LOC103829583, LOC103861223, LOC103829502, LOC103843911, LOC103850736, LOC103835456, LOC103856627, LOC103841588, LOC103853637, LOC103850098, LOC103854197, LOC103862743, LOC103843214, LOC103837725, LOC103856402, LOC103829588, LOC103849933, LOC103868175, LOC103830575, LOC103860834,
LOC103850589, LOC103865114, LOC103841552, LOC103872324, LOC103872219, LOC103865616, LOC103854281, LOC103838182, LOC103841151, LOC103854251, LOC103872056, LOC103842698, LOC103840136, LOC103860247, LOC103863825, LOC103866225, LOC103855714, LOC103846045, LOC103849461, LOC103851268, LOC103873938, LOC103864361, LOC103872538, LOC103828594, LOC103872528,
LOC103869457, LOC103827942, LOC103835399, LOC103842586, LOC103830469, LOC103834835, LOC103836048, LOC103838938, LOC103865384, LOC103873637, LOC103833224, LOC103864785, LOC103836310, LOC103829603, LOC103835229, LOC103858023, LOC103829628, LOC103858439, LOC103838858, LOC103867162, LOC103856539, LOC103860964, LOC103861573, LOC103834394, LOC103837564,
LOC103848331, LOC103864561, LOC103854982, LOC103854256, LOC103843999, LOC103854656, LOC103843535, LOC103828580, LOC103835076, LOC103834037, LOC103873467, LOC103858358, LOC103836007, LOC103865221, LOC103831725, LOC103830879, LOC103867943, LOC103867475, LOC103844759, LOC103846194, LOC103853048, LOC103844964, LOC103837812, LOC103875193, LOC103875164,
LOC103870791, LOC103852304, LOC103871904, LOC103845944, LOC103835111, LOC103838446, LOC103854040, LOC103836259, LOC103853787, LOC103852670, LOC103856953, LOC103843490, LOC103840911, LOC103843489, LOC103828965, LOC103863659, LOC103847305, LOC103865891, LOC103835339, MIR5713, LOC103867711, LOC103842247, LOC103830513, LOC103835488, LOC103847268,
LOC103873237, LOC103835252, LOC103864866, LOC103845880, LOC103861436, LOC103856708, LOC103860008, LOC103863707, LOC103833095, LOC103848434, LOC103867291, LOC103848361, LOC103832402, LOC103874572, LOC103843444, LOC103827938, TRNAY-GUA, LOC103865400, LOC103829373, LOC103858310, LOC103838839, LOC103861022, LOC103842366, LOC103862607, LOC103843805,
LOC103852159, LOC103839631, LOC103873525, LOC103834045, LOC103858956, LOC103858147, LOC103857661, LOC103866919, LOC103862728, LOC103845665, LOC103828277, LOC103860829, LOC103868845, LOC103848353, LOC103861079, LOC103868257, LOC103847270, LOC103836046, LOC103866427, LOC103861846, LOC103845328, LOC103845823, LOC103843993, LOC103830880, LOC103839526,
LOC103867744, LOC103836027, LOC103844946, LOC103853040, LOC103856984, LOC103850588, LOC103859283, LOC103862128, LOC103854875, LOC103844503, LOC103841859, LOC103847662, LOC103843604, LOC103854253, LOC103870776, LOC103841270, LOC103865430, LOC103836667, LOC103855269, LOC103841152, LOC103833108, LOC103846349, LOC103855435, LOC103872308, LOC103835375,
LOC103835242, LOC103856403, LOC103869873, LOC103870675, LOC103838794, LOC103860032, LOC103842104, LOC103845261, LOC103873657, LOC103874181, LOC103862130, LOC103870088, LOC103837833, LOC103865897, LOC103828784, LOC103863897, LOC103868671, LOC103839181, LOC103852088, LOC103831341, LOC103855608, LOC103844673, LOC103837893, LOC103856022, LOC103864515,
LOC103843689, LOC103871794, LOC103856134, LOC103832499, LOC103835907, LOC103873718, LOC103862498, LOC103863915, LOC103839291, LOC103856888, LOC103857297, LOC103828949, LOC103872306, LOC103844500, LOC103846340, LOC103843559, LOC103836614, LOC103865899, LOC103847394, LOC103855098, LOC103833272, LOC103841674, LOC103853196, LOC103849536, LOC103830139,
LOC103843352, LOC103831237, LOC103859237, LOC103871574, LOC103862506, LOC103833417, LOC103868068, LOC103831460, LOC103839523, LOC103829306, LOC103851006, LOC103863920, LOC103850052, LOC103864590, LOC103832143, LOC103853239, LOC103868018, LOC103862394, LOC103843349, LOC103867816, LOC103849761, LOC103869045, LOC103862496, LOC103851151, LOC103857649,
LOC103853763, LOC103873098, LOC103846561, LOC103832872, LOC103850874, LOC103839550, LOC103866720, LOC103854432, LOC103845882, LOC103839276, LOC103866624, LOC103861474, LOC103870983, LOC103846877, LOC103846904, LOC103856037, LOC103840805, LOC103830362, LOC103836037, LOC103857172, LOC103849467, LOC103835147, LOC103869607, LOC103849475, LOC103859431,
LOC103840615, LOC103846502, LOC103843250, LOC103835205, LOC103843970, LOC103875029, LOC103869726, LOC103850167, LOC103856068, LOC103861950, LOC103834526, LOC103843131, LOC103870853, TRNAA-CGC, LOC103827745, LOC103839166, LOC103839452, LOC103828828, LOC103865364, LOC103835033, LOC103859491, LOC103868331, LOC103834713, LOC103850603, LOC103838461,
LOC103834156, LOC103855638, LOC103873593, LOC103854619, LOC103849746, LOC103845573, LOC103865112, LOC103865519, LOC103871456, LOC103847247, LOC103838972, LOC103833218, LOC103848728, LOC103870352, LOC103831343, LOC103837398, LOC103843753, LOC103855285, LOC103846983, LOC103862710, LOC103860681, LOC103873549, LOC103872849, LOC103861488, LOC103846857,
LOC103840812, LOC103854528, LOC103848976, LOC103843819, LOC103865075, LOC103865572, LOC103868399, LOC103849061, LOC103837906, LOC103837018, LOC103851347, LOC103862064, LOC103832431, LOC103855437, LOC103850266, LOC103874450, LOC103844959, LOC103845778, LOC103855593, LOC103866337, LOC103832661, LOC103862705, LOC103833546, LOC103863965, LOC103858197,
LOC103855543, LOC103856088, LOC103853116, LOC103846348, LOC103843477, LOC103855723, LOC103873600, LOC103868112, LOC103837896, LOC103830483, LOC103833385, LOC103828341, LOC103867465, LOC103846634, LOC103840800, LOC103834234, LOC103846902, LOC103865978, LOC103831555, LOC103869928, LOC103844769, LOC103844092, LOC103838786, LOC103872193, LOC103831958,
LOC103860574, LOC103874803, LOC103872618, LOC103871199, LOC103835211, LOC103871792, LOC103859273, LOC103854963, LOC103829909, LOC103853876, LOC103840031, LOC103851137, LOC103868403, LOC103841153, LOC103851352, LOC103870103, LOC103846420, LOC103830025, LOC103837483, LOC103859334, TRNAV-AAC, LOC103855851, LOC103852103, LOC103854818, LOC103864750,
LOC103848035, LOC103852087, LOC103853789, LOC103851688, LOC103868402, LOC103855850, LOC103849735, LOC103861735, LOC103851872, LOC103867824, LOC103870029, LOC103843700, LOC103845086, LOC103840196, LOC103867646, LOC103843673, LOC103862460, LOC103874145, LOC103856378, LOC103829215, LOC103855758, LOC103833408, LOC103857285, LOC103873854, LOC103830758,
LOC103865298, LOC103862448, LOC103830438, LOC103828774, LOC103841001, LOC103835192, LOC103867588, LOC103830022, LOC103852960, LOC103868057, LOC103863299, LOC103844805, LOC103841989, LOC103832022, LOC103864966, LOC103850469, LOC103867055, LOC103857532, LOC103842062, LOC103835993, LOC103870544, LOC103865741, LOC103854002, LOC103871591, LOC103856184,
LOC103851263, LOC103868991, LOC103871118, LOC103832435, LOC103849413, LOC103842458, LOC103866394, LOC103850041, LOC103860514, LOC103844431, LOC103864509, LOC103873430, LOC103859614, LOC103857465, LOC103834513, LOC103859520, LOC103862106, LOC103870090, LOC103839099, LOC103832062, LOC103870276, LOC103857201, LOC103874739, LOC103842088, LOC103835680,
LOC103874259, LOC103869491, LOC103865224, LOC103829238, LOC103870482, LOC103835175, LOC103868353, LOC103849269, LOC103865217, LOC103833377, LOC103847372, LOC103837314, LOC103874190, LOC103873259, LOC103837128, LOC103843071, LOC103870318, LOC103871305, LOC103853103, LOC103851636, LOC103830769, LOC103857045, LOC103857726, LOC103845458, LOC103866539,
LOC103874501, LOC103859706, LOC103839719, LOC103845970, LOC103838720, LOC103870878, LOC103835530, LOC103861403, LOC103830217, LOC103871483, LOC103839912, LOC103855775, LOC103872001, LOC103865335, LOC103852540, LOC103833271, LOC103832503, LOC103851403, LOC103869247, LOC103857887, LOC103844607, LOC103861934, LOC103862568, LOC103864328, LOC103852725,
LOC103852466, LOC103846341, LOC103867025, LOC103857362, LOC103847319, LOC103860428, LOC103873571, LOC103862525, LOC103855649, LOC103862378, LOC103840944, LOC103872667, LOC103870757, LOC103841328, LOC103860644, LOC103851422, TRNAR-UCU, LOC103854630, LOC103829405, LOC103866968, LOC103849481, LOC103870470, LOC103832136, LOC103828203, LOC103871301,
LOC103844752, LOC103828231, LOC103869668, LOC103845862, LOC103828703, LOC103854009, LOC103828779, LOC103249150, LOC103835866, LOC103858285, LOC103865698, LOC103853730, LOC103863021, LOC103835116, LOC103837819, LOC103873891, LOC103872470, LOC103868682, LOC103868718, LOC103861077, LOC103871019, LOC103864615, LOC103858714, LOC103853295, LOC103829073,
LOC103838129, LOC103850248, LOC103865390, LOC103859411, LOC103845155, LOC103869606, LOC103850694, LOC103836100, LOC103843021, LOC103874876, LOC103852297, LOC103851036, LOC103834008, LOC103863922, LOC103872769, LOC103853731, LOC103834643, LOC103866120, LOC103851772, LOC103845877, LOC103863917, LOC103841293, LOC103861694, LOC103851382, LOC103871652,
LOC103846648, LOC103865448, LOC103855416, LOC103870277, LOC103868988, LOC103846649, LOC103834311, LOC103872510, LOC103842279, LOC103854937, LOC103865110, LOC103828146, LOC103870612, LOC103875030, LOC103831639, LOC103856486, LOC103859941, LOC103868153, LOC103867903, LOC103857762, LOC103868873, LOC103846413, LOC103864190, LOC103852424, LOC103852784,
LOC103861976, LOC103855631, LOC103842791, LOC103863247, LOC103860129, LOC103850205, LOC103830338, LOC103829074, LOC103856519, LOC103840328, LOC103831376, LOC103841848, LOC103846814, LOC103843514, LOC103848209, LOC103840295, LOC103847375, LOC103856277, LOC103872022, LOC103843262, TRNAI-UAU, LOC103858900, LOC103833368, LOC103830500, LOC103851686,
LOC103848088, LOC103852040, LOC103841545, LOC103851730, LOC103842357, LOC103844090, LOC103831627, LOC103838168, LOC103869152, LOC103843355, LOC103831887, LOC103834412, LOC103836837, LOC103871384, LOC103864235, LOC103864985, LOC103861844, LOC103862744, TRNAG-GCC, LOC103863129, LOC103852669, LOC103861139, LOC103837759, LOC103852012, LOC103839340,
LOC103856278, LOC103832500, LOC103849818, LOC103869500, LOC103835577, LOC103842604, LOC103843681, LOC103848751, LOC103848057, LOC103850378, LOC103852925, TRNAT-AGU, LOC103862210, LOC103827866, LOC103835214, LOC103857200, LOC103840472, LOC103835638, MIR5722

Regulon: LOC103855757 targets
